# Caprolactam degradation - Shewanella sediminis
KEGG pathway sse00930
Organism: Shewanella sediminis (Prokaryotes > Bacteria > other Gammaproteobacteria > Shewanella)
Derived from the reference map by orthology, which does not show that the pathway is active here.
Class: Metabolism > Xenobiotics biodegradation and metabolism

## Reactions
* 5-Carboxy-2-pentenoyl-CoA => (3S)-3-Hydroxyadipyl-CoA. 5-Carboxy-2-pentenoyl-CoA + H2O <=> (3S)-3-Hydroxyadipyl-CoA (R06942, EC 4.2.1.17). Catalysed by 3-hydroxyacyl-CoA dehydrogenase / enoyl-CoA hydratase / 3-hydroxybutyryl-CoA epimerase: Ssed_1629; 3-hydroxyacyl-CoA dehydrogenase / enoyl-CoA hydratase / 3-hydroxybutyryl-CoA epimerase / enoyl-CoA isomerase: Ssed_0023.
* (3S)-3-Hydroxyadipyl-CoA => 3-Oxoadipyl-CoA. (3S)-3-Hydroxyadipyl-CoA + NAD+ <=> 3-Oxoadipyl-CoA + NADH + H+ (R06941, EC 1.1.1.35). Catalysed by 3-hydroxyacyl-CoA dehydrogenase / enoyl-CoA hydratase / 3-hydroxybutyryl-CoA epimerase: Ssed_1629; 3-hydroxyacyl-CoA dehydrogenase / enoyl-CoA hydratase / 3-hydroxybutyryl-CoA epimerase / enoyl-CoA isomerase: Ssed_0023.
